EMBL GEMs Mariniphaga anaerophila DSM 26910: Arginine and proline metabolism
Organism: Mariniphaga anaerophila DSM 26910
31 reactions and 20 genes.
The model file names no subsystems; reactions are grouped by the subsystem or pathway that their identifiers have in BiGG, VMH, KEGG or MetaCyc, so a group may be only a fragment of its pathway.

reaction | equation | compartment | EC | gene rule | PMID
ABTA: 4-aminobutyrate transaminase | 4-Aminobutanoate + 2-Oxoglutarate → L-Glutamate + Succinic semialdehyde | cytosol | 2.6.1.19 | WP_073003025.1 | -
ACGS: N-acetylglutamate synthase | Acetyl-CoA + L-Glutamate → N-Acetyl-L-glutamate + Coenzyme A + H+ | cytosol | 2.3.1.1 | - | -
ACGK: Acetylglutamate kinase | N-Acetyl-L-glutamate + ATP → N-Acetyl-L-glutamyl 5-phosphate + ADP | cytosol | 2.7.2.8 | WP_073000049.1 | -
AGPR: N-acetyl-g-glutamyl-phosphate reductase | N-Acetyl-L-glutamate 5-semialdehyde + Nicotinamide adenine dinucleotide phosphate + Phosphate ⇌ N-Acetyl-L-glutamyl 5-phosphate + H+ + Nicotinamide adenine dinucleotide phosphate - reduced | cytosol | 1.2.1.38 | - | -
ACOTA: Acetylornithine transaminase | N2-Acetyl-L-ornithine + 2-Oxoglutarate ⇌ N-Acetyl-L-glutamate 5-semialdehyde + L-Glutamate | cytosol | 2.6.1.11 | WP_073001344.1 | -
NACODA: N-acetylornithine deacetylase | N-Acetyl-L-glutamate 5-semialdehyde + H2O → Acetate + L-Glutamate 5-semialdehyde | cytosol | - | WP_073003304.1 | -
G5SADs: L-glutamate 5-semialdehyde dehydratase (spontaneous) | L-Glutamate 5-semialdehyde → 1-Pyrroline-5-carboxylate + H+ + H2O | cytosol | - | none (spontaneous) | -
P5CD: 1-pyrroline-5-carboxylate dehydrogenase | 1-Pyrroline-5-carboxylate + 2 H2O + Nicotinamide adenine dinucleotide → L-Glutamate + H+ + Nicotinamide adenine dinucleotide - reduced | cytosol | 1.5.1.12 | WP_073000123.1 | -
GLU5K: Glutamate 5-kinase | ATP + L-Glutamate → ADP + L-Glutamate 5-phosphate | cytosol | 2.7.2.11 | WP_073001340.1 | -
G5SD: Glutamate-5-semialdehyde dehydrogenase | L-Glutamate 5-phosphate + H+ + Nicotinamide adenine dinucleotide phosphate - reduced → L-Glutamate 5-semialdehyde + Nicotinamide adenine dinucleotide phosphate + Phosphate | cytosol | 1.2.1.41 | WP_073001338.1 | -
G5SD2: Glutamate 5 semialdehyde dehydrogenase | L-Glutamate 5-phosphate + H+ + Nicotinamide adenine dinucleotide - reduced → L-Glutamate 5-semialdehyde + Nicotinamide adenine dinucleotide + Phosphate | cytosol | 1.2.1.41 | WP_073001338.1 | -
P5CR: Pyrroline-5-carboxylate reductase | 1-Pyrroline-5-carboxylate + 2 H+ + Nicotinamide adenine dinucleotide phosphate - reduced → Nicotinamide adenine dinucleotide phosphate + L-Proline | cytosol | 1.5.1.2 | WP_073001342.1 | -
PROD2: Proline dehydrogenase | Flavin adenine dinucleotide oxidized + L-Proline → 1-Pyrroline-5-carboxylate + Flavin adenine dinucleotide reduced + H+ | cytosol | 1.5.99.8 | WP_073001500.1 | -
P5CRx: Pyrroline-5-carboxylate reductase(nadh) | 1-Pyrroline-5-carboxylate + 2 H+ + Nicotinamide adenine dinucleotide - reduced → Nicotinamide adenine dinucleotide + L-Proline | cytosol | 1.5.99.8 | WP_073001342.1 | -
SSALx: Succinate-semialdehyde dehydrogenase (NAD) | H2O + Nicotinamide adenine dinucleotide + Succinic semialdehyde → 2 H+ + Nicotinamide adenine dinucleotide - reduced + Succinate | cytosol | 1.2.1.24 | WP_073003028.1 | -
SSALy: Succinate-semialdehyde dehydrogenase (NADP) | H2O + Nicotinamide adenine dinucleotide phosphate + Succinic semialdehyde → 2 H+ + Nicotinamide adenine dinucleotide phosphate - reduced + Succinate | cytosol | 1.2.1.79 | WP_073003028.1 | -
ACODA: Acetylornithine deacetylase | N2-Acetyl-L-ornithine + H2O → Acetate + Ornithine | cytosol | 3.5.1.16 | WP_073003304.1 | -
OCBT: Ornithine carbamoyltransferase | Carbamoyl phosphate + Ornithine ⇌ L-Citrulline + H+ + Phosphate | cytosol | 2.1.3.3 | WP_073001336.1 or WP_073002917.1 | -
ARGSS: Argininosuccinate synthase | L-Aspartate + ATP + L-Citrulline → AMP + N(omega)-(L-Arginino)succinate + H+ + Diphosphate | cytosol | 6.3.4.5 | WP_073001305.1 | -
ARGSL: Argininosuccinate lyase | N(omega)-(L-Arginino)succinate ⇌ L-Arginine + Fumarate | cytosol | 4.3.2.1 | WP_073001305.1 | -
ARGDC: Arginine decarboxylase | L-Arginine + H+ → Agmatine + CO2 | cytosol | 4.1.1.19 | - | -
AGMT: Agmatinase | Agmatine + H2O → Putrescine + Urea | cytosol | 3.5.3.11 | WP_073000087.1 | -
SPMS: Spermidine synthase | S-Adenosylmethioninamine + Putrescine → 5-Methylthioadenosine + H+ + Spermidine | cytosol | 2.5.1.16 | - | -
MTAP: 5  methylthioadenosine phosphorylase | 5-Methylthioadenosine + Phosphate → Adenine + 5-Methylthio-5-deoxy-D-ribose 1-phosphate | cytosol | 2.4.2.28 | WP_073002145.1 | -
MTRI: 5-methylthioribose-1-phosphate isomerase | 5-Methylthio-5-deoxy-D-ribose 1-phosphate ⇌ 5-Methylthio-5-deoxy-D-ribulose 1-phosphate | cytosol | 5.3.1.23 | WP_073002147.1 | -
MDRPD: 5-Methylthio-5-deoxy-D-ribulose 1-phosphate dehydratase | 5-Methylthio-5-deoxy-D-ribulose 1-phosphate → H2O + 2,3-diketo-5-methylthio-1-phosphopentane | cytosol | 4.2.1.109 | - | -
DKMPPD2: 2 3 diketo 5 methylthio 1 phosphopentane degradation reaction | 3 H2O + 2,3-diketo-5-methylthio-1-phosphopentane → Formate + 6 H+ + Phosphate + 2-keto-4-methylthiobutyrate | cytosol | - | - | -
ORNTA: Ornithine transaminase | 2-Oxoglutarate + Ornithine → L-Glutamate + L-Glutamate 5-semialdehyde | cytosol | 2.6.1.13 | WP_073001344.1 | -
ADMDC: Adenosylmethionine decarboxylase | S-Adenosyl-L-methionine + H+ → S-Adenosylmethioninamine + CO2 | cytosol | 4.1.1.50 | - | -
AMPTASEPG: Aminopeptidase (pro-gly) | H2O + L-Prolinylglycine → Glycine + L-Proline | cytosol | - | WP_073002525.1 or WP_073003478.1 | -
CBPS: Carbamoyl-phosphate synthase (glutamine-hydrolysing) | 2 ATP + L-Glutamine + H2O + Bicarbonate → 2 ADP + Carbamoyl phosphate + L-Glutamate + 2 H+ + Phosphate | cytosol | 6.3.5.5 | WP_073001356.1 or (WP_073001354.1 and WP_073001356.1) | -

Genes: WP_073003025.1, WP_073000049.1, WP_073003304.1, WP_073001344.1, WP_073000087.1, WP_073002525.1, WP_073003478.1, WP_073001305.1, WP_073001356.1, WP_073001354.1, WP_073001338.1, WP_073001340.1, WP_073002145.1, WP_073002147.1, WP_073001336.1, WP_073002917.1, WP_073000123.1, WP_073001342.1, WP_073001500.1, WP_073003028.1